Path2Models BMID000000142829: Nicotinate and nicotinamide metabolism
Organism: Methanosaeta harundinacea (strain 6Ac)
14 reactions and 9 genes.
The model assigns no subsystems; reactions are grouped by the KEGG pathway of their KEGG reaction, so a group may be only a fragment of its pathway. Arrows are two-way because the pipeline did not curate directions.

- H(+) + H(+) + Iminoaspartate + NADPH <-> L-aspartate(1-) + NADP(+) in the intracellular. L-aspartate:NADP+ oxidoreductase (deaminating) (EC 1.4.1.21), encoded by MHAR_RS00030.
- H(+) + H(+) + NADH(2-) + Iminoaspartate <-> L-aspartate(1-) + NAD(+) in the intracellular. L-aspartate:NAD+ oxidoreductase (deaminating) (EC 1.4.1.21), encoded by MHAR_RS00030.
- H(+) + hydrogen peroxide + Iminoaspartate <-> dioxygen + L-aspartate(1-) in the intracellular. L-aspartate:oxygen oxidoreductase (EC 1.4.3.16), encoded by MHAR_RS00030.
- H(+) + diphosphate(3-) + AMP + NAD(+) <-> NH4(+) + ATP + deamido-NAD(2-) in the intracellular. deamido-NAD+:ammonia ligase (AMP-forming) (EC 6.3.1.5, 6.3.5.1), encoded by MHAR_RS07650.
- H(+) + nicotinate beta-D-ribonucleotide + ATP <-> diphosphate(3-) + deamido-NAD(2-) in the intracellular. ATP:nicotinamide-nucleotide adenylyltransferase (EC 2.7.7.1, 2.7.7.18), encoded by MHAR_RS04430.
- H2O + ATP + deamido-NAD(2-) + L-glutamine zwitterion <-> H(+) + diphosphate(3-) + AMP + NAD(+) + L-glutamate in the intracellular. Deamido-NAD+:L-glutamine amido-ligase (AMP-forming) (EC 6.3.1.5, 6.3.5.1), encoded by MHAR_RS07650.
- H(+) + ATP + beta-nicotinamide D-ribonucleotide <-> diphosphate(3-) + NAD(+) in the intracellular. ATP:nicotinamide-nucleotide adenylyltransferase (EC 2.7.7.1, 2.7.7.18), encoded by MHAR_RS04430.
- H(+) + NADP(+) + ADP <-> ATP + NAD(+) in the intracellular. ATP:NAD+ 2'-phosphotransferase (EC 2.7.1.23), encoded by MHAR_RS08560.
- NADPH + NAD(+) <-> NADH(2-) + NADP(+) in the intracellular. NADPH:NAD+ oxidoreductase (EC 1.6.1.1, 1.6.1.2), encoded by MHAR_RS08560.
- 2 H(+) + 5-phosphoribosyl diphosphate + quinolinate(2-) <-> diphosphate(3-) + CO(2) + nicotinate beta-D-ribonucleotide in the intracellular. Nicotinate-nucleotide:pyrophosphate phosphoribosyltransferase (carboxylating) (EC 2.4.2.19), encoded by nadC.
- nicotinate beta-D-ribonucleotide + H2O <-> beta-D-ribosylnicotinate + phosphate in the intracellular. Nicotinate D-ribonucleotide phosphohydrolase (EC 3.1.3.5), encoded by MHAR_RS06450 or surE.
- H2O + nicotinamide <-> NH4(+) + nicotinate in the intracellular. Nicotinamide amidohydrolase (EC 3.5.1.19), encoded by pncA.
- Iminoaspartate + glycerone phosphate <-> 2 H2O + quinolinate(2-) + phosphate in the intracellular. glycerone phosphate:iminosuccinate alkyltransferase (cyclizing) (EC 2.5.1.72), encoded by nadA.
- H2O + beta-nicotinamide D-ribonucleotide <-> beta-nicotinamide D-riboside + phosphate in the intracellular. Nicotinamide ribonucleotide phosphohydrolase (EC 3.1.3.5), encoded by MHAR_RS06450 or surE.